Glyoxylate and dicarboxylate metabolism in Blautia producta ERR2221380
Subsystem of AGORA2 Blautia producta ERR2221380, a genome-scale metabolic model of Blautia producta ERR2221380, version 2.01. It holds 6 reactions and 10 genes.

1. Glyoxylate Oxidase (GLXO1)
   glyoxylate + H2O + NAD+ => 2 H+ + NADH + oxalate(2-)  (cytosol)
   Genes: ERR2221380.contigs.RAST.CDS.4096

2. hydroxypyruvate isomerase (HPYRI), EC 5.3.1.22
   3-hydroxypyruvate <=> 2-Hydroxy-3-oxopropanoate  (cytosol)
   Genes: ERR2221380.contigs.RAST.CDS.1584 or ERR2221380.contigs.RAST.CDS.1733

3. tartronate semialdehyde reductase irreversible (TRSAR)
   2-Hydroxy-3-oxopropanoate + H+ + NADH => D-glycerate + NAD+  (cytosol)
   Genes: ERR2221380.contigs.RAST.CDS.3960

4. tartronate semialdehyde reductase, NADP (TRSARry), EC 1.1.1.60
   2-Hydroxy-3-oxopropanoate + H+ + NADPH <=> D-glycerate + NADP+  (cytosol)
   Genes: ERR2221380.contigs.RAST.CDS.3960

5. Phosphoglycolate Phosphatase (PGLYCP), EC 3.1.3.18
   2-phosphonatoglycolate(3-) + H2O => glycolate + phosphate  (cytosol)
   Genes: ERR2221380.contigs.RAST.CDS.4099 or ERR2221380.contigs.RAST.CDS.2101

6. L(+)-tartrate dehydratase (TARTD), EC 4.2.1.32
   L-tartrate => H2O + Oxaloacetate  (cytosol)
   Genes: (ERR2221380.contigs.RAST.CDS.4183 or ERR2221380.contigs.RAST.CDS.2385) or (ERR2221380.contigs.RAST.CDS.4184 or ERR2221380.contigs.RAST.CDS.2386)

Genes: ERR2221380.contigs.RAST.CDS.4096, ERR2221380.contigs.RAST.CDS.1584, ERR2221380.contigs.RAST.CDS.1733, ERR2221380.contigs.RAST.CDS.4099, ERR2221380.contigs.RAST.CDS.2101, ERR2221380.contigs.RAST.CDS.4183, ERR2221380.contigs.RAST.CDS.2385, ERR2221380.contigs.RAST.CDS.4184, ERR2221380.contigs.RAST.CDS.2386, ERR2221380.contigs.RAST.CDS.3960